Clavulanic acid biosynthesis - Kitasatospora albolonga
KEGG pathway kab00331
Organism: Kitasatospora albolonga (Prokaryotes > Bacteria > Actinomycetota > Kitasatospora)
The steps and any description are KEGG's general ones. This genome's genes are matched to them by orthology.
Class: Metabolism > Biosynthesis of other secondary metabolites

Clavaminate biosynthesis, arginine + glyceraldehyde-3P => clavaminate (module M00674, complete in this genome):
(1) L-Arginine + D-Glyceraldehyde 3-phosphate => L-N2-(2-Carboxyethyl)arginine. D-Glyceraldehyde 3-phosphate + L-Arginine <=> L-N2-(2-Carboxyethyl)arginine + Orthophosphate (R05465, EC 2.5.1.66). Catalysed by N2-(2-carboxyethyl)arginine synthase: B7C62_18880.
(2) L-N2-(2-Carboxyethyl)arginine => Deoxyguanidinoproclavaminic acid. L-N2-(2-Carboxyethyl)arginine + ATP <=> Deoxyguanidinoproclavaminic acid + AMP + Diphosphate (R05467, EC 6.3.3.4). Catalysed by (carboxyethyl)arginine beta-lactam-synthase: B7C62_18885.
(3) Deoxyguanidinoproclavaminic acid => Guanidinoproclavaminic acid. Deoxyguanidinoproclavaminic acid + 2-Oxoglutarate + Oxygen <=> Guanidinoproclavaminic acid + Succinate + CO2 (R05466, EC 1.14.11.21). Catalysed by clavaminate synthase: B7C62_18900.
(4) Guanidinoproclavaminic acid => Proclavaminic acid. Guanidinoproclavaminic acid + H2O <=> Proclavaminic acid + Urea (R05357, EC 3.5.3.22). Catalysed by proclavaminate amidinohydrolase: B7C62_18895.
(5) Proclavaminic acid => Dihydroclavaminic acid. Proclavaminic acid + Oxygen + 2-Oxoglutarate <=> Dihydroclavaminic acid + CO2 + Succinate + H2O (R05468, EC 1.14.11.21). Catalysed by clavaminate synthase: B7C62_18900.
(6) Dihydroclavaminic acid => Clavaminic acid. Dihydroclavaminic acid + Oxygen + 2-Oxoglutarate <=> Clavaminic acid + Succinate + CO2 + H2O (R05469, EC 1.14.11.21). Catalysed by clavaminate synthase: B7C62_18900.

Modules complete in this genome:
- Clavaminate biosynthesis, arginine + glyceraldehyde-3P => clavaminate (M00674)
